RNA polymerase - Lactobacillus delbrueckii subsp. bulgaricus ND02
KEGG pathway lde03020
Organism: Lactobacillus delbrueckii subsp. bulgaricus ND02 (Prokaryotes > Bacteria > Bacilli > Lactobacillus)
Genes are placed on KEGG's reference pathway by orthology. The organism may not use every step.
Class: Genetic Information Processing > Transcription

Genes
- rpoB (LDBND_0331): DNA-directed RNA polymerase subunit beta [K03043; EC 2.7.7.6]
- rpoC (LDBND_0332): DNA-directed RNA polymerase subunit beta' [K03046; EC 2.7.7.6]
- rpoA (LDBND_0366): DNA-directed RNA polymerase subunit alpha [K03040; EC 2.7.7.6]
- LDBND_1343: DNA-directed RNA polymerase subunit omega [K03060; EC 2.7.7.6]
- rpoE (LDBND_0301): Probable DNA-directed RNA polymerase subunit delta [K03048]
